Organism: Sphingobacterium haloxyli. Proteins placed by automatic annotation (unreviewed entries).

Member: 3-hydroxyacyl-CoA dehydrogenase (EC 1.1.1.35). Genes: C5745_15380 (A0A2S9J0R0)
  a (3S)-3-hydroxyacyl-CoA + NAD(+) = a 3-oxoacyl-CoA + NADH + H(+) [RHEA:22432]

Pathway: fatty acid beta-oxidation (lipid metabolism) in Sphingobacterium haloxyli.
